One subsystem of EMBL GEMs Streptomyces hokutonensis R1 NS 10, a genome-scale metabolic model of Streptomyces hokutonensis R1 NS 10: 126 reactions and 145 genes.
The model file names no subsystems; reactions are grouped by the subsystem or pathway that their identifiers have in BiGG, VMH, KEGG or MetaCyc, so a group may be only a fragment of its pathway.

1. 4-amino-4-deoxychorismate synthase, EC 2.6.1.85
   Chorismate + L-Glutamine => 4-amino-4-deoxychorismate + L-Glutamate  (cytosol)
   Genes: WP_019071809.1 or (WP_019066332.1 and WP_019073550.1)

2. 4-aminobenzoate synthase, EC 4.1.3.38
   4-amino-4-deoxychorismate => 4-Aminobenzoate + H+ + Pyruvate  (cytosol)
   Genes: WP_019069357.1 or WP_019071809.1

3. Dihydropteroate synthase, EC 2.5.1.15
   4-Aminobenzoate + 6-hydroxymethyl-dihydropterin pyrophosphate => Dihydropteroate + Diphosphate  (cytosol)
   Genes: WP_019071804.1 or WP_019072069.1

4. Dihydrofolate synthase, EC 6.3.2.17
   ATP + Dihydropteroate + L-Glutamate => ADP + 7,8-Dihydrofolate + H+ + Phosphate  (cytosol)
   Genes: WP_019065569.1 or WP_019070776.1

5. Dihydrofolate reductase, EC 1.5.1.3
   7,8-Dihydrofolate + H+ + NADPH <=> NADP+ + 5,6,7,8-Tetrahydrofolate  (cytosol)
   Genes: WP_019067369.1

6. 1-deoxy-D-xylulose 5-phosphate synthase, EC 2.2.1.7
   Glyceraldehyde 3-phosphate + H+ + Pyruvate => CO2 + 1-deoxy-D-xylulose 5-phosphate  (cytosol)
   Genes: WP_019073927.1

7. 1-deoxy-D-xylulose reductoisomerase, EC 1.1.1.267
   1-deoxy-D-xylulose 5-phosphate + H+ + NADPH => 2-C-methyl-D-erythritol 4-phosphate + NADP+  (cytosol)
   Genes: WP_019074795.1

8. 2-C-methyl-D-erythritol 4-phosphate cytidylyltransferase, EC 2.7.7.60
   2-C-methyl-D-erythritol 4-phosphate + CTP + H+ => 4-(cytidine 5'-diphospho)-2-C-methyl-D-erythritol + Diphosphate  (cytosol)
   Genes: WP_019065544.1 or WP_019072377.1

9. 4-(cytidine 5'-diphospho)-2-C-methyl-D-erythritol kinase, EC 2.7.1.148
   4-(cytidine 5'-diphospho)-2-C-methyl-D-erythritol + ATP => 2-phospho-4-(cytidine 5'-diphospho)-2-C-methyl-D-erythritol + ADP + H+  (cytosol)
   Genes: WP_019066608.1

10. 2-C-methyl-D-erythritol 2,4-cyclodiphosphate synthase, EC 4.6.1.12
   2-phospho-4-(cytidine 5'-diphospho)-2-C-methyl-D-erythritol => 2-C-methyl-D-erythritol 2,4-cyclodiphosphate + CMP  (cytosol)
   Genes: WP_026179106.1

11. 2C-methyl-D-erythritol 2,4 cyclodiphosphate dehydratase
   2-C-methyl-D-erythritol 2,4-cyclodiphosphate + NADH => 1-hydroxy-2-methyl-2-(E)-butenyl 4-diphosphate + H2O + NAD+  (cytosol)
   Genes: WP_019069694.1 or WP_019070360.1 or WP_019074797.1

12. 1-hydroxy-2-methyl-2-(E)-butenyl 4-diphosphate reductase (dmpp), EC 1.17.1.2
   H+ + 1-hydroxy-2-methyl-2-(E)-butenyl 4-diphosphate + NADH => Dimethylallyl diphosphate + H2O + NAD+  (cytosol)
   Genes: WP_019067645.1 or WP_019072730.1

13. Dimethylallyltranstransferase, EC 2.5.1.1
   Dimethylallyl diphosphate + Isopentenyl diphosphate => Geranyl diphosphate + Diphosphate  (cytosol)
   Genes: WP_019065766.1 or WP_019074257.1 or WP_026178708.1

14. Geranyltranstransferase, EC 2.5.1.10
   Geranyl diphosphate + Isopentenyl diphosphate => Farnesyl diphosphate + Diphosphate  (cytosol)
   Genes: WP_019065766.1 or WP_019072759.1 or WP_019074257.1 or WP_086021986.1

15. Octaprenyl pyrophosphate synthase, EC 2.5.1.90
   Farnesyl diphosphate + 5 Isopentenyl diphosphate => All-trans-Octaprenyl diphosphate + 5 Diphosphate  (cytosol)
   Genes: WP_019074257.1

16. 1,4-dihydroxy-2-naphthoate octaprenyltransferase, EC 2.5.1.74
   1,4-Dihydroxy-2-naphthoate + H+ + All-trans-Octaprenyl diphosphate => 2-Demethylmenaquinol 8 + CO2 + Diphosphate  (cytosol)
   Genes: WP_019074327.1 and WP_078532753.1

17. S-adenosylmethione:2-demthylmenaquinole methyltransferase (menaquinone 8), EC 2.1.1.163
   2-Demethylmenaquinol 8 + S-Adenosyl-L-methionine => S-Adenosyl-L-homocysteine + H+ + Menaquinol 8  (cytosol)
   Genes: WP_019069244.1 or WP_019069367.1

18. Isopentenyl-diphosphate D-isomerase, EC 5.3.3.2
   Isopentenyl diphosphate <=> Dimethylallyl diphosphate  (cytosol)
   Genes: WP_019066048.1 or WP_019069710.1

19. 1-hydroxy-2-methyl-2-(E)-butenyl 4-diphosphate reductase (ipdp), EC 1.17.1.2
   H+ + 1-hydroxy-2-methyl-2-(E)-butenyl 4-diphosphate + NADH => H2O + Isopentenyl diphosphate + NAD+  (cytosol)
   Genes: WP_019067645.1 or WP_019072730.1

20. Pyridoxine 5'-phosphate synthase
   1-deoxy-D-xylulose 5-phosphate + NAD+ + O-Phospho-4-hydroxy-L-threonine => CO2 + H+ + 2 H2O + NADH + Pyridoxine 5'-phosphate + Phosphate  (cytosol)

21. Pyridoxine 5'-phosphate oxidase, EC 1.4.3.5
   O2 + Pyridoxine 5'-phosphate => Hydrogen peroxide + Pyridoxal 5'-phosphate  (cytosol)
   Genes: WP_019075671.1

22. D-alanine transaminase
   D-Alanine + Pyridoxal 5'-phosphate => Pyridoxamine 5'-phosphate + Pyruvate  (cytosol)
   Genes: WP_019066842.1 or WP_019075451.1

23. Hypothetical enyme, EC 3.1.3.74
   H2O + Pyridoxamine 5'-phosphate => Phosphate + Pyridoxamine  (cytosol)
   Genes: WP_026178095.1

24. Pyridoxamine 5'-phosphate oxidase, EC 1.4.3.5
   H2O + O2 + Pyridoxamine 5'-phosphate => Hydrogen peroxide + Ammonium + Pyridoxal 5'-phosphate  (cytosol)
   Genes: WP_019075671.1

25. Alanine transaminase
   L-Alanine + Pyridoxal 5'-phosphate => Pyridoxamine 5'-phosphate + Pyruvate  (cytosol)
   Genes: WP_019066842.1 or WP_019075451.1

26. Pyridoxal 5-phosphate phosphatase, EC 3.1.3.74
   H2O + Pyridoxal 5'-phosphate => Phosphate + Pyridoxal  (cytosol)
   Genes: WP_019073415.1 or WP_019073428.1 or WP_019074261.1 or WP_026178095.1

27. Pyridoxal kinase, EC 2.7.1.35
   ATP + Pyridoxal => ADP + H+ + Pyridoxal 5'-phosphate  (cytosol)

28. Pyridoxine 5-phosphate phosphatase, EC 3.1.3.74
   H2O + Pyridoxine 5'-phosphate => Phosphate + Pyridoxine  (cytosol)
   Genes: WP_019073415.1 or WP_026178095.1

29. Pyridoxine kinase, EC 2.7.1.35
   ATP + Pyridoxine => ADP + H+ + Pyridoxine 5'-phosphate  (cytosol)

30. Thiazole phosphate synthesis
   ATP + L-Cysteine + 1-deoxy-D-xylulose 5-phosphate + L-Tyrosine => 4-Methyl-5-(2-phosphoethyl)-thiazole + L-Alanine + AMP + CO2 + H+ + H2O + Diphosphate + 4-Hydroxy-benzyl alcohol  (cytosol)
   Genes: WP_019067781.1 or WP_019067783.1

31. Thiamine-phosphate diphosphorylase, EC 2.5.1.3
   2-Methyl-4-amino-5-hydroxymethylpyrimidine diphosphate + 4-Methyl-5-(2-phosphoethyl)-thiazole + H+ => Diphosphate + Thiamin monophosphate  (cytosol)
   Genes: WP_019067777.1

32. Thiamine-phosphate kinase, EC 2.7.4.16
   ATP + Thiamin monophosphate => ADP + Thiamine diphosphate  (cytosol)
   Genes: WP_019067913.1 or WP_019068733.1

33. Thiamin pyrophosphatase, EC 3.6.1.15
   H2O + Thiamine diphosphate => H+ + Phosphate + Thiamin monophosphate  (cytosol)
   Genes: WP_078532918.1

34. Acidphosphatase, EC 3.1.3.2
   2 H2O + Thiamine diphosphate => H+ + 2 Phosphate + Thiamin  (cytosol)
   Genes: WP_019066013.1

35. Thiamine kinase, EC 2.7.1.89
   ATP + Thiamin => ADP + H+ + Thiamin monophosphate  (cytosol)
   Genes: WP_019067166.1

36. Gamma-glutamylcysteine synthetase, EC 6.3.2.2
   ATP + L-Cysteine + L-Glutamate => ADP + Gamma-L-Glutamyl-L-cysteine + H+ + Phosphate  (cytosol)
   Genes: WP_019068362.1

37. Glutathione synthetase, EC 6.3.2.3
   ATP + Gamma-L-Glutamyl-L-cysteine + Glycine => ADP + Reduced glutathione + H+ + Phosphate  (cytosol)

38. Formaldehyde glutathione ligase (spontaneous), EC 4.4.1.22
   Formaldehyde + Reduced glutathione <=> Hydroxymethylglutathione  (cytosol)
   Genes: none (spontaneous)

39. Formaldehyde dehydrogenase, EC 1.1.1, 1.1.1.284
   Hydroxymethylglutathione + NAD+ <=> S-Formylglutathione + H+ + NADH  (cytosol)
   Genes: WP_019075560.1

40. S-Formylglutathione hydralase, EC 3.1.2.12
   S-Formylglutathione + H2O => Formate + Reduced glutathione + H+  (cytosol)
   Genes: WP_026178653.1

41. Glutathione oxidoreductase, EC 1.8.1.7
   Oxidized glutathione + H+ + NADPH <=> 2 Reduced glutathione + NADP+  (cytosol)

42. Glutamyl-tRNA synthetase, EC 6.1.1.24
   ATP + L-Glutamate + TRNA (Glu) => AMP + L-Glutamyl-tRNA(Glu) + Diphosphate  (cytosol)

43. Glutamyl-tRNA reductase, EC 1.2.1.70
   L-Glutamyl-tRNA(Glu) + H+ + NADPH => L-Glutamate 1-semialdehyde + NADP+ + TRNA (Glu)  (cytosol)
   Genes: WP_019075378.1

44. Glutamate-1-semialdehyde aminotransferase, EC 5.4.3.8
   L-Glutamate 1-semialdehyde <=> 5-Amino-4-oxopentanoate  (cytosol)
   Genes: WP_019067348.1 or WP_019069630.1 or WP_019070051.1 or WP_026179590.1

45. Porphobilinogen synthase, EC 4.2.1.24
   2 5-Amino-4-oxopentanoate => H+ + 2 H2O + Porphobilinogen  (cytosol)
   Genes: WP_019075375.1

46. Hydroxymethylbilane synthase, EC 4.3.1.8
   H2O + 4 Porphobilinogen => Hydroxymethylbilane + 4 Ammonium  (cytosol)
   Genes: WP_019069903.1 or WP_026179534.1

47. Uroporphyrinogen-III synthase, EC 4.2.1.75
   Hydroxymethylbilane => H2O + Uroporphyrinogen III  (cytosol)
   Genes: WP_078532854.1

48. Uroporphyrinogen methyltransferase, EC 2.1.1.107
   2 S-Adenosyl-L-methionine + Uroporphyrinogen III => 2 S-Adenosyl-L-homocysteine + Dihydrosirohydrochlorin + H+  (cytosol)
   Genes: WP_019066322.1

49. Sirohydrochlorin dehydrogenase (NAD), EC 1.3.1.76
   Dihydrosirohydrochlorin + NAD+ => H+ + NADH + Sirohydrochlorin  (cytosol)
   Genes: WP_019066322.1

50. Sirohydrochlorin ferrochelatase, EC 4.99.1.4
   Fe2+ + Sirohydrochlorin => 3 H+ + Siroheme  (cytosol)
   Genes: WP_019066322.1

51. SHCHD3
   Dihydrosirohydrochlorin + NAD+ => H+ + NADH + Sirohydrochlorin 2  (cytosol)
   Genes: WP_019066322.1

52. Uroporphyrinogen decarboxylase (uroporphyrinogen III), EC 4.1.1.37
   4 H+ + Uroporphyrinogen III => 4 CO2 + Coproporphyrinogen III  (cytosol)
   Genes: WP_019073945.1

53. Coproporphyrinogen oxidase (O2 required), EC 1.3.3.3
   Coproporphyrinogen III + 2 H+ + O2 => 2 CO2 + 2 H2O + Protoporphyrinogen IX  (cytosol)
   Genes: WP_019071211.1 or WP_019074078.1

54. Protoporphyrinogen oxidase (aerobic), EC 1.3.3.4
   1.5 O2 + Protoporphyrinogen IX => 3 H2O + Protoporphyrin  (cytosol)
   Genes: WP_019073183.1 or WP_019073950.1

55. Ferrochelatase, EC 4.99.1.1
   Fe2+ + Protoporphyrin => 2 H+ + Protoheme  (cytosol)
   Genes: WP_019072954.1

56. O-Phospho-4-hydroxy-L-threonine:2-oxoglutarate aminotransferase, EC 2.6.1.52
   L-Glutamate + 2-Oxo-3-hydroxy-4-phosphobutanoate <=> 2-Oxoglutarate + O-Phospho-4-hydroxy-L-threonine  (cytosol)
   Genes: WP_019072544.1

57. 4-Hydroxy-L-threonine synthase, EC 4.2.3.1
   H2O + O-Phospho-4-hydroxy-L-threonine => 4-Hydroxy-L-threonine + Phosphate  (cytosol)
   Genes: WP_019073190.1

58. 4-Hydroxy-L-threonine kinase, EC 2.7.1
   4-Hydroxy-L-threonine + ATP => ADP + H+ + O-Phospho-4-hydroxy-L-threonine  (cytosol)

59. S-adenosylmethione:2-demethylmenaquinone methyltransferase
   2-Demethylmenaquinone 8 + S-Adenosyl-L-methionine => S-Adenosyl-L-homocysteine + H+ + Menaquinone 8  (cytosol)
   Genes: WP_019069244.1 or WP_019069727.1

60. 4-amino-2-methyl-5-phosphomethylpyrimidine synthetase
   5-amino-1-(5-phospho-D-ribosyl)imidazole + H2O => 4-Amino-2-methyl-5-phosphomethylpyrimidine + 2 Formate + 4 H+  (cytosol)
   Genes: WP_019073402.1

61. Phosphomethylpyrimidine kinase, EC 2.7.4.7
   4-Amino-2-methyl-5-phosphomethylpyrimidine + ATP => 2-Methyl-4-amino-5-hydroxymethylpyrimidine diphosphate + ADP  (cytosol)
   Genes: WP_078532431.1

62. 2-Methyl-4-amino-5-hydroxymethylpyrimidine diphosphatase
   2-Methyl-4-amino-5-hydroxymethylpyrimidine diphosphate + H2O => 4-Amino-2-methyl-5-phosphomethylpyrimidine + H+ + Phosphate  (cytosol)
   Genes: WP_019073428.1 or WP_078532918.1

63. 4-amino-2-methyl-5-phosphomethylpyrimidine synthetase
   5-amino-1-(5-phospho-D-ribosyl)imidazole + H2O + NAD+ => 4-Amino-2-methyl-5-phosphomethylpyrimidine + 2 Formate + 3 H+ + NADH  (cytosol)
   Genes: WP_019073402.1

64. 5-amino-6-(5-phosphoribosylamino)uracil reductase, EC 1.1.1.193
   5-Amino-6-(5'-phosphoribosylamino)uracil + H+ + NADPH => 5-Amino-6-(5'-phosphoribitylamino)uracil + NADP+  (cytosol)
   Genes: WP_026179508.1

65. Pyrimidine phosphatase, EC 3.1.3.-
   5-Amino-6-(5'-phosphoribitylamino)uracil + H2O => 4-(1-D-Ribitylamino)-5-aminouracil + Phosphate  (cytosol)

66. Riboflavin synthase, EC 2.5.1.78
   4-(1-D-Ribitylamino)-5-aminouracil + 3,4-dihydroxy-2-butanone 4-phosphate => 6,7-Dimethyl-8-(1-D-ribityl)lumazine + 2 H2O + Phosphate  (cytosol)
   Genes: WP_019059681.1 and WP_019066446.1

67. Riboflavin synthase, EC 2.5.1.9
   2 6,7-Dimethyl-8-(1-D-ribityl)lumazine => 4-(1-D-Ribitylamino)-5-aminouracil + Riboflavin  (cytosol)
   Genes: WP_019059681.1 and WP_019066446.1

68. Riboflavin kinase, EC 2.7.1.26
   ATP + Riboflavin => ADP + FMN + H+  (cytosol)
   Genes: WP_019066103.1 or WP_026179453.1

69. FMN adenylyltransferase, EC 2.7.7.2
   ATP + FMN + H+ => FAD + Diphosphate  (cytosol)
   Genes: WP_026179453.1

70. FMN reductase, EC 1.5.1.42
   FMN + H+ + NADH => Reduced FMN + NAD+  (cytosol)
   Genes: WP_019068989.1 or WP_019069118.1 or WP_019074038.1 or WP_019075847.1

71. FMN reductase, EC 1.5.1.39
   FMN + H+ + NADPH => Reduced FMN + NADP+  (cytosol)
   Genes: WP_019069118.1 or WP_019074038.1 or WP_019075847.1

72. Aspartate 1-decarboxylase, EC 4.1.1.15
   L-Aspartate + H+ => Beta-Alanine + CO2  (cytosol)
   Genes: WP_019065769.1 or WP_019068223.1

73. Pantothenate synthase, EC 6.3.2.1
   Beta-Alanine + ATP + (R)-Pantoate => AMP + H+ + (R)-Pantothenate + Diphosphate  (cytosol)
   Genes: WP_019074914.1 or WP_019075453.1

74. Pantothenate kinase, EC 2.7.1.33
   ATP + (R)-Pantothenate => D-4'-Phosphopantothenate + ADP + H+  (cytosol)
   Genes: WP_019075456.1 or WP_026179090.1

75. Phosphopantothenate-cysteine ligase, EC 6.3.2.5
   D-4'-Phosphopantothenate + CTP + L-Cysteine => N-((R)-4-Phosphopantothenoyl)-L-cysteine + CMP + H+ + Diphosphate  (cytosol)
   Genes: WP_019066405.1 or WP_019075696.1

76. Phosphopantothenoylcysteine decarboxylase, EC 4.1.1.36
   N-((R)-4-Phosphopantothenoyl)-L-cysteine + H+ => CO2 + Pantetheine 4'-phosphate  (cytosol)
   Genes: WP_019066405.1 or WP_019075696.1

77. Pantetheine-phosphate adenylyltransferase, EC 2.7.7.3
   ATP + H+ + Pantetheine 4'-phosphate => Dephospho-CoA + Diphosphate  (cytosol)
   Genes: WP_078532432.1

78. Dephospho-CoA kinase, EC 2.7.1.24
   ATP + Dephospho-CoA => ADP + CoA + H+  (cytosol)
   Genes: WP_019067642.1

79. L-aspartate oxidase, EC 1.5.99
   L-Aspartate + Fumarate => H+ + Iminoaspartate + Succinate  (cytosol)
   Genes: WP_019075454.1

80. Quinolinate synthase, EC 2.5.1.72
   Dihydroxyacetone phosphate + Iminoaspartate => 2 H2O + Phosphate + Quinolinate  (cytosol)
   Genes: WP_019075811.1

81. Nicotinate-nucleotide diphosphorylase (carboxylating), EC 2.4.2.19
   2 H+ + 5-Phospho-alpha-D-ribose 1-diphosphate + Quinolinate => CO2 + Nicotinate D-ribonucleotide + Diphosphate  (cytosol)
   Genes: WP_019075455.1

82. Biotin synthase, EC 2.8.1.6
   Dethiobiotin + 2 Sulfur <=> Biotin + Hydrogen sulfide  (cytosol)
   Genes: WP_019070952.1

83. Cobinamide adenyltransferase, EC 2.5.1.17
   ATP + Cobinamide + H+ <=> Adenosyl cobinamide + Inorganic triphosphate  (cytosol)
   Genes: WP_019067451.1

84. Cob(I)alamin adenosyltransferase, EC 2.5.1.17
   ATP + Cob(I)alamin + H+ <=> Adenosylcobalamin + Inorganic triphosphate  (cytosol)
   Genes: WP_019067451.1

85. Cobinamide adenyltransferase
   ATP + Cobinamide + H2O => Adenosyl cobinamide + Phosphate + Diphosphate  (cytosol)

86. Cob(I)alamin adenosyltransferase, EC 2.5.1.17
   ATP + Cob(I)alamin + H2O => Adenosylcobalamin + Phosphate + Diphosphate  (cytosol)

87. 3,4-Dihydroxy-2-butanone-4-phosphate synthase, EC 4.1.99.12
   D-Ribulose 5-phosphate => 3,4-dihydroxy-2-butanone 4-phosphate + Formate + H+  (cytosol)
   Genes: WP_019071584.1 or WP_019073878.1

88. Erythrose 4-phosphate dehydrogenase, EC 1.2.1.72
   D-Erythrose 4-phosphate + H2O + NAD+ <=> 4-Phospho-D-erythronate + 2 H+ + NADH  (cytosol)
   Genes: WP_019072583.1

89. Erythronate 4-phosphate (4per) dehydrogenase, EC 1.1.1.290
   4-Phospho-D-erythronate + NAD+ <=> H+ + NADH + 2-Oxo-3-hydroxy-4-phosphobutanoate  (cytosol)
   Genes: WP_019065670.1

90. FAD reductase, EC 1.5.1.45
   FAD + H+ + NADH => FADH2 + NAD+  (cytosol)
   Genes: WP_019069449.1

91. Glutathione hydralase (periplasmic), EC 3.4.19, 3.4.19.13
   Reduced glutathione + H2O => Cys-Gly + L-Glutamate  (periplasm)
   Genes: WP_043259781.1

92. GTP cyclohydrolase I, EC 3.5.4.16
   GTP + H2O => 2-Amino-4-hydroxy-6-(erythro-1,2,3-trihydroxypropyl)dihydropteridine triphosphate + Formate + H+  (cytosol)
   Genes: WP_019070218.1 or WP_019070713.1

93. Dihydroneopterin triphosphate pyrophosphatase, EC 3.6.1.67
   2-Amino-4-hydroxy-6-(erythro-1,2,3-trihydroxypropyl)dihydropteridine triphosphate + H2O => Dihydroneopterin monophosphate + H+ + Diphosphate  (cytosol)
   Genes: WP_019065609.1 or WP_019070747.1 or WP_019072019.1 or WP_019074596.1 or WP_026179526.1 or WP_043259706.1

94. Dihydroneopterin monophosphate dephosphorylase, EC 3.6.1.-
   Dihydroneopterin monophosphate + H2O => Dihydroneopterin + Phosphate  (cytosol)
   Genes: WP_019070301.1 or WP_019074596.1 or WP_078532530.1

95. Dihydroneopterin aldolase reversible, EC 4.1.2.25
   Dihydroneopterin <=> 6-hydroxymethyl dihydropterin + Glycolaldehyde  (cytosol)
   Genes: WP_019070215.1

96. 6-hydroxymethyl-dihydropterin pyrophosphokinase, EC 2.7.6.3
   6-hydroxymethyl dihydropterin + ATP => 6-hydroxymethyl-dihydropterin pyrophosphate + AMP + H+  (cytosol)
   Genes: WP_019070216.1

97. GTP diphosphokinase, EC 2.7.6.5
   ATP + GTP => AMP + Guanosine 3'-diphosphate 5'-triphosphate + H+  (cytosol)
   Genes: WP_019066370.1

98. Guanosine 3'-diphosphate 5'-triphosphate 3'-diphosphatase, EC 3.1.7.2
   Guanosine 3'-diphosphate 5'-triphosphate + H2O => GTP + Diphosphate  (cytosol)
   Genes: WP_019066676.1

99. Guanosine-5'-triphosphate,3'-diphosphate diphosphatase, EC 3.6.1.40
   Guanosine 3'-diphosphate 5'-triphosphate + H2O => H+ + Phosphate + Guanosine 3',5'-bis(diphosphate)  (cytosol)
   Genes: WP_019066682.1

100. Guanosine-3',5'-bis(diphosphate) 3'-diphosphatase, EC 3.1.7.2
   H2O + Guanosine 3',5'-bis(diphosphate) => GDP + Diphosphate  (cytosol)
   Genes: WP_019066676.1

101. Hydroxymethylpyrimidine kinase (ATP), EC 2.7.1.49
   4-Amino-5-hydroxymethyl-2-methylpyrimidine + ATP => 4-Amino-2-methyl-5-phosphomethylpyrimidine + ADP + H+  (cytosol)
   Genes: WP_078532431.1

102. Isochorismate synthase, EC 5.4.4.2
   Chorismate <=> Isochorismate  (cytosol)

103. Isochorismatase, EC 3.3.2.1
   H2O + Isochorismate => 2,3-Dihydro-2,3-dihydroxybenzoate + Pyruvate  (cytosol)
   Genes: WP_019071035.1

104. 2,3-dihydro-2,3-dihydroxybenzoate dehydrogenase, EC 1.3.1.28
   2,3-Dihydro-2,3-dihydroxybenzoate + NAD+ <=> 2,3-Dihydroxybenzoate + H+ + NADH  (cytosol)
   Genes: WP_019066960.1 or WP_019068495.1 or WP_019070500.1 or WP_019073421.1

105. 2,3-dihydroxybenzoate adenylate synthase, EC 2.7.7.58
   2,3-Dihydroxybenzoate + ATP + H+ => (2,3-Dihydroxybenzoyl)adenylate + Diphosphate  (cytosol)
   Genes: WP_019069542.1

106. Enterochelin synthase
   3 (2,3-Dihydroxybenzoyl)adenylate + 3 L-seryl-AMP => 6 AMP + Enterochelin + 9 H+  (cytosol)
   Genes: WP_019065812.1

107. 2,3-dihydroxybenzoate adenylate synthase, EC 2.7.7.58
   2,3-Dihydroxybenzoate + ATP => (2,3-Dihydroxybenzoyl)adenylate + Diphosphate  (cytosol)
   Genes: WP_019069542.1

108. Lipoyl(octanoyl) transferase
   H+ + Octanoyl-ACP (n-C8:0ACP) => Acyl carrier protein + Octanoate (protein bound)  (cytosol)
   Genes: WP_019075884.1

109. Lipoate synthase
   [4Fe-4S] iron-sulfur cluster + 2 S-Adenosyl-L-methionine + H+ + NAD+ + Octanoate (protein bound) => [2Fe-2S] iron-sulfur cluster + 2 5'-Deoxyadenosine + 2 Fe2+ + Lipoate (protein bound) + 2 L-Methionine + NADH  (cytosol)
   Genes: WP_019075885.1

110. Biotin synthase
   [2Fe-2S] iron-sulfur cluster + S-Adenosyl-L-methionine + Dethiobiotin => [2Fe-1S] desulfurated iron-sulfur cluster + Biotin + 5'-Deoxyadenosine + H+ + L-Methionine  (cytosol)

111. ISC [2Fe-2S] regeneration
   [2Fe-1S] desulfurated iron-sulfur cluster + IscS with bound sulfur + IscU scaffold protein => 4 H+ + IscS sulfur acceptor protein + IscU with bound [2Fe-2S] cluster  (cytosol)
   Genes: (WP_019068633.1 and WP_026178365.1) or (WP_026178365.1 and WP_026179601.1)

112. ISC Cysteine desulfuration
   L-Cysteine + IscS sulfur acceptor protein => L-Alanine + IscS with bound sulfur  (cytosol)
   Genes: WP_019068633.1 or WP_026179601.1

113. ISC [2Fe-2S] Synthesis II
   FADH2 + 2 Fe2+ + 2 IscS with bound sulfur + IscU with bound [2Fe-2S] cluster => FAD + 6 H+ + 2 IscS sulfur acceptor protein + IscU with two bound [2Fe-2S] clusters  (cytosol)
   Genes: WP_019068633.1 and WP_026178365.1

114. ISC [4Fe-4S] Reduction
   FADH2 + 2 H+ + IscU with two bound [2Fe-2S] clusters => FAD + IscU with bound [4Fe-4S] cluster  (cytosol)
   Genes: WP_026178365.1 or (WP_019068633.1 and WP_026178365.1)

115. ISC [4Fe-4S] Transfer
   4 H+ + IscU with bound [4Fe-4S] cluster => [4Fe-4S] iron-sulfur cluster + IscU scaffold protein  (cytosol)
   Genes: (WP_019068633.1 and WP_026178365.1) or (WP_019075810.1 and WP_026178365.1)

116. ISC [2Fe-2S] Transfer
   4 H+ + IscU with bound [2Fe-2S] cluster => [2Fe-2S] iron-sulfur cluster + IscU scaffold protein  (cytosol)
   Genes: (WP_019068633.1 and WP_026178365.1) or (WP_019075810.1 and WP_026178365.1)

117. 5'-deoxyadenosine nuclosidase
   5'-Deoxyadenosine + H2O => 5'-deoxyribose + Adenine  (cytosol)
   Genes: WP_019073119.1 or WP_078532630.1

118. 3-methyl-2-oxobutanoate hydroxymethyltransferase, EC 2.1.2.11
   3-Methyl-2-oxobutanoate + H2O + 5,10-Methylenetetrahydrofolate => 2-Dehydropantoate + 5,6,7,8-Tetrahydrofolate  (cytosol)
   Genes: WP_019067293.1

119. 2-dehydropantoate 2-reductase, EC 1.1.1.169
   2-Dehydropantoate + H+ + NADPH => NADP+ + (R)-Pantoate  (cytosol)
   Genes: WP_019067125.1 or WP_019068660.1 or WP_019071475.1 or WP_019073076.1

120. NAD diphosphatase, EC 3.6.1.9
   H2O + NAD+ => AMP + 2 H+ + NMN  (cytosol)
   Genes: WP_019068643.1 or WP_019072116.1

121. NAD kinase, EC 2.7.1.23
   ATP + NAD+ => ADP + H+ + NADP+  (cytosol)
   Genes: WP_019069780.1 or WP_026179466.1

122. Nicotinamidase, EC 3.5.1.19
   H2O + Nicotinamide => Nicotinate + Ammonium  (cytosol)
   Genes: WP_019065926.1 or WP_026179047.1

123. Ribosylnicotinamide kinase, EC 2.7.1.22
   ATP + N Ribosylnicotinamide C11H15N2O5 => ADP + H+ + NMN  (cytosol)
   Genes: WP_051106139.1

124. (L-seryl)adenylate synthase
   ATP + H+ + L-Serine <=> Diphosphate + L-seryl-AMP  (cytosol)
   Genes: WP_019071574.1

125. O-succinylbenzoate-CoA synthase, EC 4.2.1.113
   2-Succinyl-6-hydroxy-2,4-cyclohexadiene-1-carboxylate => H2O + O-Succinylbenzoate  (cytosol)
   Genes: WP_019070195.1

126. O-succinylbenzoate-CoA ligase, EC 6.2.1.26
   ATP + CoA + O-Succinylbenzoate => AMP + Diphosphate + O-Succinylbenzoyl-CoA  (cytosol)
   Genes: WP_019071325.1

Genes: WP_019073428.1, WP_078532918.1, WP_019073190.1, WP_019073119.1, WP_078532630.1, WP_019069357.1, WP_019071809.1, WP_019066332.1, WP_019073550.1, WP_019066842.1, WP_019075451.1, WP_019069244.1, WP_019069367.1, WP_019069727.1, WP_019073402.1, WP_026179508.1, WP_019065769.1, WP_019068223.1, WP_019075454.1, WP_019070952.1, WP_019067451.1, WP_019066608.1, WP_019071211.1, WP_019074078.1, WP_019071584.1, WP_019073878.1, WP_019066960.1, WP_019068495.1, WP_019070500.1, WP_019073421.1, WP_019069542.1, WP_019067369.1, WP_019065569.1, WP_019070776.1, WP_019074327.1, WP_078532753.1, WP_019070215.1, WP_019071804.1, WP_019072069.1, WP_019065766.1, WP_019074257.1, WP_026178708.1, WP_019067645.1, WP_019072730.1, WP_019070301.1, WP_019074596.1, WP_078532530.1, WP_019065609.1, WP_019070747.1, WP_019072019.1, WP_026179526.1, WP_043259706.1, WP_019067642.1, WP_019067125.1, WP_019068660.1, WP_019071475.1, WP_019073076.1, WP_019074795.1, WP_019073927.1, WP_019072583.1, WP_019065812.1, WP_019069449.1, WP_019075560.1, WP_019072954.1, WP_026179453.1, WP_019068989.1, WP_019069118.1, WP_019074038.1, WP_019075847.1, WP_019067348.1, WP_019069630.1, WP_019070051.1, WP_026179590.1, WP_019066676.1, WP_019068362.1, WP_019075378.1, WP_019072759.1, WP_086021986.1, WP_043259781.1, WP_019070218.1, WP_019070713.1, WP_019066682.1, WP_019066370.1, WP_019069903.1, WP_026179534.1, WP_078532431.1, WP_019070216.1, WP_026178095.1, WP_019068633.1, WP_026178365.1, WP_026179601.1, WP_019075810.1, WP_019071035.1, WP_019066048.1, WP_019069710.1, WP_019075884.1, WP_019075885.1, WP_019069694.1, WP_019070360.1, WP_019074797.1, WP_026179106.1, WP_019065544.1, WP_019072377.1, WP_019067293.1, WP_019068643.1, WP_019072116.1, WP_019069780.1, WP_026179466.1, WP_019065926.1, WP_026179047.1, WP_019075455.1, WP_019072544.1, WP_019074914.1, WP_019075453.1, WP_019075671.1, WP_019073415.1, WP_019065670.1, WP_019075456.1, WP_026179090.1, WP_019075375.1, WP_019066405.1, WP_019075696.1, WP_019073183.1, WP_019073950.1, WP_078532432.1, WP_019074261.1, WP_019075811.1, WP_019066103.1, WP_019059681.1, WP_019066446.1, WP_051106139.1, WP_019071574.1, WP_026178653.1, WP_019066322.1, WP_019071325.1, WP_019070195.1, WP_019066013.1, WP_019067781.1, WP_019067783.1, WP_019067166.1, WP_019067913.1, WP_019068733.1, WP_019067777.1, WP_078532854.1, WP_019073945.1

Subsystem: Cofactor and Prosthetic Group Biosynthesis